A KEGG organism pathway
Organism: Halobacillus mangrovi (Prokaryotes > Bacteria > Bacilli > Halobacillus)
Genes are placed on KEGG's reference pathway by orthology. The organism may not use every step.

Reactions:
* Succinate + Quinone => Fumarate + Hydroquinone. Quinone + Succinate <=> Hydroquinone + Fumarate (R02164, EC 1.3.5.1). Catalysed by succinate dehydrogenase flavoprotein subunit: HM131_08430; succinate dehydrogenase iron-sulfur subunit: HM131_08435; succinate dehydrogenase cytochrome b subunit: HM131_08425.

Other genes on the map:
* HM131_07515: FAD-dependent oxidoreductase [K03885; EC 1.6.5.9]
* HM131_10600: menaquinol-cytochrome

Name of this pathway: Oxidative phosphorylation - Halobacillus mangrovi
KEGG pathway hmn00190
Class: Metabolism > Energy metabolism

Modules complete in this genome:
* Cytochrome bc1 complex respiratory unit (M00151)
* Cytochrome c oxidase, prokaryotes (M00155)
* Cytochrome aa3-600 menaquinol oxidase (M00416)
* F-type ATPase, prokaryotes and chloroplasts (M00157)
